Organism: Intestinimonas butyriciproducens. Proteins placed by automatic annotation (unreviewed entries).

Member: tRNA uracil 4-sulfurtransferase (EC 2.8.1.4). Genes: thiI (IB211_00336, A0A0S2W050)
  [ThiI sulfur-carrier protein]-S-sulfanyl-L-cysteine + a uridine in tRNA + 2 reduced [2Fe-2S]-[ferredoxin] + ATP + H(+) = [ThiI sulfur-carrier protein]-L-cysteine + a 4-thiouridine in tRNA + 2 oxidized [2Fe-2S]-[ferredoxin] + AMP + diphosphate [RHEA:24176]
  [ThiS sulfur-carrier protein]-C-terminal Gly-Gly-AMP + S-sulfanyl-L-cysteinyl-[cysteine desulfurase] + AH2 = [ThiS sulfur-carrier protein]-C-terminal-Gly-aminoethanethioate + L-cysteinyl-[cysteine desulfurase] + A + AMP + 2 H(+) [RHEA:43340]

Pathway: thiamine diphosphate biosynthesis (cofactor biosynthesis) in Intestinimonas butyriciproducens.
